Organism: Panicum hallii
Source: MapMan bin assignment (PLAZA 5.0)

Genes assigned to this bin (9):
Pahal.2G474200, Pahal.3G304100, Pahal.3G304200, Pahal.3G304300, Pahal.3G304900, Pahal.3G305200, Pahal.3G305400, Pahal.3G305600, Pahal.9G123500

MapMan bin: Protein biosynthesis > translation elongation > eEF1 aminoacyl-tRNA binding factor activity > aminoacyl-tRNA binding factor (eEF1A)
Identifier: 17.5.1.1
Parent bin: Protein biosynthesis > translation elongation > eEF1 aminoacyl-tRNA binding factor activity
